1-deoxy-D-xylulose 5-phosphate biosynthesis in Enemella dayhoffiae

Class: Metabolic intermediate biosynthesis. Proteins placed by automatic annotation (unreviewed entries).

Sub-pathway: 1-deoxy-D-xylulose 5-phosphate from D-glyceraldehyde 3-phosphate and pyruvate
Step 1 of 1: 1-deoxy-D-xylulose-5-phosphate synthase (EC 2.2.1.7). Genes: dxs (CGZ93_08600, A0A255H2J8)
  D-glyceraldehyde 3-phosphate + pyruvate + H(+) = 1-deoxy-D-xylulose 5-phosphate + CO2 [RHEA:12605]
